# Multi-process regulation > TOR (Target Of Rapamycin) signalling

Organism: Trochodendron aralioides
Source: MapMan bin assignment (PLAZA 5.0)

Multi-process regulation > TOR (Target Of Rapamycin) signalling > TORC complex (6):
- TAR369G0139
- TAR381G0773
- TAR623G1646
- TAR625G0605
- TAR625G0640
- TAR628G0315

Multi-process regulation > TOR (Target Of Rapamycin) signalling > TOR kinase substrates (9):
TAR374G0851 TAR381G0442 TAR381G0915 TAR622G0169 TAR623G0528 TAR629G0161 TAR629G1926 TAR633G0645 TAR636G1160

Multi-process regulation > TOR (Target Of Rapamycin) signalling > protein kinase (YAK1) (2):
- TAR636G0662
- TAR629G3430

Identifier: 27.10
Parent bin: Multi-process regulation
Child terms with annotated genes: Multi-process regulation > TOR (Target Of Rapamycin) signalling > TORC complex (6); Multi-process regulation > TOR (Target Of Rapamycin) signalling > TOR kinase substrates (9); Multi-process regulation > TOR (Target Of Rapamycin) signalling > protein kinase (YAK1) (2)
